Organism: Candidatus Endomicrobiellum trichonymphae. Proteins placed by automatic annotation (unreviewed entries).

Sub-pathway: L-tryptophan from chorismate
Step 2 of 5: anthranilate phosphoribosyltransferase (EC 2.4.2.18). Genes: trpD (ATZ36_00960, A0A1E5IJ27), trpD (ATZ36_02905, A0A1E5IKQ1)
  N-(5-phospho-beta-D-ribosyl)anthranilate + diphosphate = 5-phospho-alpha-D-ribose 1-diphosphate + anthranilate [RHEA:11768]
Step 3 of 5: phosphoribosylanthranilate isomerase (EC 5.3.1.24). Genes: trpF (ATZ36_02895, A0A1E5IIV9), trpF (ATZ36_00950, A0A1E5IK45)
  N-(5-phospho-beta-D-ribosyl)anthranilate = 1-(2-carboxyphenylamino)-1-deoxy-D-ribulose 5-phosphate [RHEA:21540]
Step 4 of 5: indole-3-glycerol-phosphate synthase (EC 4.1.1.48). Genes: trpC (ATZ36_04435, A0A1E5IJ61), trpC (ATZ36_00955, A0A1E5IKY0)
  1-(2-carboxyphenylamino)-1-deoxy-D-ribulose 5-phosphate + H(+) = (1S,2R)-1-C-(indol-3-yl)glycerol 3-phosphate + CO2 + H2O [RHEA:23476]
Step 5 of 5: tryptophan synthase (EC 4.2.1.20). Genes: trpB (TGRD_121, B1GZC2), trpA (TGRD_122, B1GZC3), trpB (ATZ36_04600, A0A1E5IIR7), trpA (ATZ36_04595, A0A1E5IIS2), trpB (ATZ36_04515, A0A1E5IIU4), trpA (ATZ36_00940, A0A1E5IJ05), trpB (ATZ36_00945, A0A1E5IJ15), trpA (ATZ36_04510, A0A1E5IJ50)
  (1S,2R)-1-C-(indol-3-yl)glycerol 3-phosphate + L-serine = D-glyceraldehyde 3-phosphate + L-tryptophan + H2O [RHEA:10532]

Pathway: L-tryptophan biosynthesis (amino-acid biosynthesis) in Candidatus Endomicrobiellum trichonymphae.
